Organism: Micractinium conductrix. Proteins placed by automatic annotation (unreviewed entries).

Sub-pathway: AMP from IMP
Step 1 of 2: adenylosuccinate synthase (EC 6.3.4.4). Genes: PURA (C2E20_6111, A0A2P6V8G6)
  IMP + L-aspartate + GTP = N(6)-(1,2-dicarboxyethyl)-AMP + GDP + phosphate + 2 H(+) [RHEA:15753]
Step 2 of 2: adenylosuccinate lyase (EC 4.3.2.2). Genes: C2E20_2970 (A0A2P6VIP8)
  (2S)-2-[5-amino-1-(5-phospho-beta-D-ribosyl)imidazole-4-carboxamido]succinate = 5-amino-1-(5-phospho-beta-D-ribosyl)imidazole-4-carboxamide + fumarate [RHEA:23920]
  N(6)-(1,2-dicarboxyethyl)-AMP = fumarate + AMP [RHEA:16853]

Pathway: AMP biosynthesis via de novo pathway (purine metabolism) in Micractinium conductrix.
